Glycerophospholipid metabolism in Escherichia coli ERR2221227 (part 1 of 2)
Subsystem of AGORA2 Escherichia coli ERR2221227, a genome-scale metabolic model of Escherichia coli ERR2221227, version 2.01. It holds 189 reactions and 30 genes.

1. 14-methyl-hexa-decanoyl-ACP[acyl-carrier-protein] transferase, EC 2.3.1.180
   14-methyl-hexa-decanoyl-ACP + Coenzyme A <-> acyl carrier protein + fa12coa,Anteiso-C17:0 CoA Anteisoheptadecanoyl-CoA  (cytosol)
   Genes: ERR2221227.contigs.RAST.CDS.3728 or ERR2221227.contigs.RAST.CDS.891

2. 2-methylbutanoyl-CoA[acyl-carrier-protein] transferase, EC 2.3.1.180
   2-methylbutanoyl-CoA(4-) + acyl carrier protein <-> 2-methylbutanoyl-ACP,2-methylbutyryl-ACP + Coenzyme A  (cytosol)
   Genes: ERR2221227.contigs.RAST.CDS.3728 or ERR2221227.contigs.RAST.CDS.891

3. 12-methyl-tetra-decanoyl-ACP[acyl-carrier-protein] transferase, EC 2.3.1.180
   12-methyl-tetra-decanoyl-ACP + Coenzyme A <-> acyl carrier protein + fa4coa,Anteiso-C15:0 CoA Anteisopentadecanoyl-CoA  (cytosol)
   Genes: ERR2221227.contigs.RAST.CDS.3728 or ERR2221227.contigs.RAST.CDS.891

4. 2-methylpropionyl-CoA[acyl-carrier-protein] transferase, EC 2.3.1.180
   acyl carrier protein + isobutyryl-CoA(4-) <-> 2-methylpropionyl-ACP,isobutyryl-ACP + Coenzyme A  (cytosol)
   Genes: ERR2221227.contigs.RAST.CDS.3728 or ERR2221227.contigs.RAST.CDS.891

5. 14-methyl-pentadecanoyl-ACP[acyl-carrier-protein] transferase, EC 2.3.1.180
   14-methyl-pentadecanoyl-ACP + Coenzyme A <-> acyl carrier protein + fa6coa,Iso-C16:0 CoA Isohexadecanoyl-CoA  (cytosol)
   Genes: ERR2221227.contigs.RAST.CDS.3728 or ERR2221227.contigs.RAST.CDS.891

6. 15-methyl-hexa-decanoyl-ACP[acyl-carrier-protein] transferase, EC 2.3.1.180
   15-methyl-hexa-decanoyl-ACP + Coenzyme A <-> acyl carrier protein + fa11coa, Iso-C17:0 CoA Isoheptadecanoyl-CoA  (cytosol)
   Genes: ERR2221227.contigs.RAST.CDS.891 or ERR2221227.contigs.RAST.CDS.3728

7. 13-methyl-tetra-decanoyl-ACP[acyl-carrier-protein] transferase, EC 2.3.1.180
   13-methyl-tetra-decanoyl-ACP + Coenzyme A <-> acyl carrier protein + fa3coa,Iso-C15:0 CoA Isopentadecanoyl-CoA  (cytosol)
   Genes: ERR2221227.contigs.RAST.CDS.891 or ERR2221227.contigs.RAST.CDS.3728

8. 12-methyl-tridecanoyl-ACP[acyl-carrier-protein] transferase, EC 2.3.1.180
   12-methyl-tridecanoyl-ACP + Coenzyme A <-> acyl carrier protein + fa1coa,Iso-C14:0 CoA Isotetradecanoyl-CoA  (cytosol)
   Genes: ERR2221227.contigs.RAST.CDS.891 or ERR2221227.contigs.RAST.CDS.3728

9. 3-methylbutanoyl-CoA[acyl-carrier-protein] transferase, EC 2.3.1.180
   acyl carrier protein + Isovaleryl-CoA <-> 3-methylbutanoyl-ACP,isovaleryl-ACP + Coenzyme A  (cytosol)
   Genes: ERR2221227.contigs.RAST.CDS.3728 or ERR2221227.contigs.RAST.CDS.891

10. hexadecanoyl-ACP[acyl-carrier-protein] transferase, EC 2.3.1.180
   Coenzyme A + Palmitoyl-ACP (n-C16:0ACP) <-> acyl carrier protein + Palmitoyl-CoA (n-C16:0CoA)  (cytosol)
   Genes: ERR2221227.contigs.RAST.CDS.891 or ERR2221227.contigs.RAST.CDS.3728

11. stearyl-ACP[acyl-carrier-protein] transferase, EC 2.3.1.180
   Coenzyme A + Octadecanoyl-ACP (n-C18:0ACP) <-> acyl carrier protein + Stearoyl-CoA (n-C18:0CoA)  (cytosol)
   Genes: ERR2221227.contigs.RAST.CDS.3728 or ERR2221227.contigs.RAST.CDS.891

12. tetradecanoyl-ACP[acyl-carrier-protein] transferase, EC 2.3.1.180
   Coenzyme A + Myristoyl-ACP (n-C14:0ACP) <-> acyl carrier protein + Tetradecanoyl-CoA (n-C14:0CoA)  (cytosol)
   Genes: ERR2221227.contigs.RAST.CDS.891 or ERR2221227.contigs.RAST.CDS.3728

13. myristoyl-1-acylglycerol-3-phosphate O-acyltransferase, EC 2.3.1.51
   1-tetradecanoyl-sn-glycerol 3-phosphate + Tetradecanoyl-CoA (n-C14:0CoA) -> Coenzyme A + 1,2-ditetradecanoyl-sn-glycerol 3-phosphate  (cytosol)
   Genes: ERR2221227.contigs.RAST.CDS.1505

14. CDP-diacylglycerol synthetase (n-C14:0), EC 2.7.7.41
   CTP + proton + 1,2-ditetradecanoyl-sn-glycerol 3-phosphate -> CDP-1,2-ditetradecanoylglycerol + Diphosphate  (cytosol)
   Genes: ERR2221227.contigs.RAST.CDS.3061 or ERR2221227.contigs.RAST.CDS.3060 or ERR2221227.contigs.RAST.CDS.570

15. CDP-Diacylglycerol pyrophostatase (n-C14:0), EC 3.6.1.26
   CDP-1,2-ditetradecanoylglycerol + Water -> CMP + 2 proton + 1,2-ditetradecanoyl-sn-glycerol 3-phosphate  (cytosol)
   Genes: ERR2221227.contigs.RAST.CDS.1359

16. Phosphatidylglycerol synthase (n-C14:0), EC 2.7.8.5
   CDP-1,2-ditetradecanoylglycerol + Glycerol 3-phosphate -> CMP + proton + Phosphatidylglycerophosphate (ditetradecanoyl, n-C14:0)  (cytosol)
   Genes: ERR2221227.contigs.RAST.CDS.571 or ERR2221227.contigs.RAST.CDS.3906

17. phosphatidylglycerol phosphate phosphatase (n-C14:0), EC 3.1.3.27
   Water + Phosphatidylglycerophosphate (ditetradecanoyl, n-C14:0) -> Phosphatidylglycerol (ditetradecanoyl, n-C14:0) + hydrogenphosphate  (cytosol)
   Genes: ERR2221227.contigs.RAST.CDS.2413 or ERR2221227.contigs.RAST.CDS.1895

18. myristoyl-cardiolipin synthase, EC 2.7.8.-
   2 Phosphatidylglycerol (ditetradecanoyl, n-C14:0) <-> cardiolipin (tetratetradecanoyl, n-C14:0) + Glycerol  (cytosol)
   Genes: ERR2221227.contigs.RAST.CDS.1863 or ERR2221227.contigs.RAST.CDS.3129

19. palmitoyl-cardiolipin synthase, EC 2.7.8.-
   2 Phosphatidylglycerol (dihexadecanoyl, n-C16:0) <-> cardiolipin (tetrahexadecanoyl, n-C16:0) + Glycerol  (cytosol)
   Genes: ERR2221227.contigs.RAST.CDS.1863 or ERR2221227.contigs.RAST.CDS.3129

20. stearoyl-cardiolipin synthase, EC 2.7.8.-
   2 Phosphatidylglycerol (dioctadecanoyl, n-C18:0) <-> cardiolipin (tetraoctadecanoyl, n-C18:0) + Glycerol  (cytosol)
   Genes: ERR2221227.contigs.RAST.CDS.1863 or ERR2221227.contigs.RAST.CDS.3129

21. anteisopentadecanoyl-cardiolipin synthase, EC 2.7.8.-
   2 Phosphatidylglycerol (12-methyl-tetradecanoyl, anteiso-C15) <-> cardiolipin (12-methyl-tetradecanoyl, anteiso-C15) + Glycerol  (cytosol)
   Genes: ERR2221227.contigs.RAST.CDS.1863 or ERR2221227.contigs.RAST.CDS.3129

22. anteisoheptadecanoyl-cardiolipin synthase, EC 2.7.8.-
   2 Phosphatidylglycerol (14-methyl-hexadecanoyl, anteiso-C17) <-> cardiolipin (14-methyl-hexadecanoyl, anteiso-C17) + Glycerol  (cytosol)
   Genes: ERR2221227.contigs.RAST.CDS.1863 or ERR2221227.contigs.RAST.CDS.3129

23. isotetradecanoyl-cardiolipin synthase, EC 2.7.8.-
   2 Phosphatidylglycerol (12-methyltridecanoyl, iso-C14) <-> cardiolipin (12-methyl-tridecanoyl, iso-C14) + Glycerol  (cytosol)
   Genes: ERR2221227.contigs.RAST.CDS.3129 or ERR2221227.contigs.RAST.CDS.1863

24. isopentadecanoyl-cardiolipin synthase, EC 2.7.8.-
   2 Phosphatidylglycerol (13-methyltetradecanoyl, iso-C15) <-> cardiolipin (13-methyl-tetradecanoyl, iso-C15) + Glycerol  (cytosol)
   Genes: ERR2221227.contigs.RAST.CDS.3129 or ERR2221227.contigs.RAST.CDS.1863

25. isohexadecanoyl-cardiolipin synthase, EC 2.7.8.-
   2 Phosphatidylglycerol (14-methylpentadecanoyl, iso-C16) <-> cardiolipin (14-methyl-pentadecanoyl, iso-C16) + Glycerol  (cytosol)
   Genes: ERR2221227.contigs.RAST.CDS.3129 or ERR2221227.contigs.RAST.CDS.1863

26. isoheptadecanoyl-cardiolipin synthase, EC 2.7.8.-
   2 Phosphatidylglycerol (15-methyl-hexadecanoyl, iso-C17) <-> cardiolipin (15-methyl-hexadecanoyl, iso-C17) + Glycerol  (cytosol)
   Genes: ERR2221227.contigs.RAST.CDS.1863 or ERR2221227.contigs.RAST.CDS.3129

27. Glycerol dehydrogenase, EC 1.1.1.6
   Glycerol + Nicotinamide adenine dinucleotide -> glycerone + proton + Nicotinamide adenine dinucleotide - reduced  (cytosol)
   Genes: ERR2221227.contigs.RAST.CDS.1392 or ERR2221227.contigs.RAST.CDS.2567

28. Glycerol Kinase, EC 2.7.1.30
   ATP + Glycerol -> ADP + Glycerol 3-phosphate + proton  (cytosol)
   Genes: ERR2221227.contigs.RAST.CDS.1367

29. glycerol-3-phosphate acyltransferase (C12:0), EC 2.3.1.15
   Dodecanoyl-ACP (n-C12:0ACP) + Glycerol 3-phosphate -> 1-acyl-sn-glycerol 3-phosphate(2-) + acyl carrier protein  (cytosol)
   Genes: ERR2221227.contigs.RAST.CDS.1214 or (ERR2221227.contigs.RAST.CDS.1558 and ERR2221227.contigs.RAST.CDS.893)

30. 1-tetradecanoyl-sn-glycerol 3-phosphate O-acyltransferase (n-C12:0), EC 2.3.1.51
   1-acyl-sn-glycerol 3-phosphate(2-) + Dodecanoyl-ACP (n-C12:0ACP) -> acyl carrier protein + 1,2-didodecanoyl-sn-glycerol 3-phosphate  (cytosol)
   Genes: ERR2221227.contigs.RAST.CDS.1505

31. CDP-diacylglycerol synthetase (n-C12:0), EC 2.7.7.41
   CTP + proton + 1,2-didodecanoyl-sn-glycerol 3-phosphate -> CDP-1,2-didodecanoylglycerol + Diphosphate  (cytosol)
   Genes: ERR2221227.contigs.RAST.CDS.570 or ERR2221227.contigs.RAST.CDS.3061 or ERR2221227.contigs.RAST.CDS.3060

32. CDP-Diacylglycerol pyrophostatase (n-C12:0), EC 3.6.1.26
   CDP-1,2-didodecanoylglycerol + Water -> CMP + 2 proton + 1,2-didodecanoyl-sn-glycerol 3-phosphate  (cytosol)
   Genes: ERR2221227.contigs.RAST.CDS.1359

33. Phosphatidylglycerol synthase (n-C12:0), EC 2.7.8.5
   CDP-1,2-didodecanoylglycerol + Glycerol 3-phosphate -> CMP + proton + Phosphatidylglycerophosphate (didodecanoyl, n-C12:0)  (cytosol)
   Genes: ERR2221227.contigs.RAST.CDS.571 or ERR2221227.contigs.RAST.CDS.3906

34. phosphatidylglycerol phosphate phosphatase (n-C14:0), EC 3.1.3.27
   Water + Phosphatidylglycerophosphate (didodecanoyl, n-C12:0) -> Phosphatidylglycerol (didodecanoyl, n-C12:0) + hydrogenphosphate  (cytosol)
   Genes: ERR2221227.contigs.RAST.CDS.2413 or ERR2221227.contigs.RAST.CDS.1895

35. Phosphatidylserine syntase (n-C12:0), EC 2.7.8.8
   CDP-1,2-didodecanoylglycerol + L-serine -> CMP + proton + phosphatidylserine (didodecanoyl, n-C12:0)  (cytosol)
   Genes: ERR2221227.contigs.RAST.CDS.619

36. Phosphatidylserine decarboxylase (n-C12:0), EC 4.1.1.65
   proton + phosphatidylserine (didodecanoyl, n-C12:0) -> Carbon dioxide + phosphatidylethanolamine (didodecanoyl, n-C12:0)  (cytosol)
   Genes: ERR2221227.contigs.RAST.CDS.2093

37. Lysophospholipase L1 (2-acylglycerophosphotidate, n-C12:0), EC 3.1.1.5
   1-acyl-sn-glycerol 3-phosphate(2-) + Water -> laurate + Glycerol 3-phosphate + proton  (cytosol)
   Genes: ERR2221227.contigs.RAST.CDS.3678

38. glycerol-3-phosphate acyltransferase (C14:0), EC 2.3.1.15
   Glycerol 3-phosphate + Myristoyl-ACP (n-C14:0ACP) -> 1-tetradecanoyl-sn-glycerol 3-phosphate + acyl carrier protein  (cytosol)
   Genes: ERR2221227.contigs.RAST.CDS.1214 or (ERR2221227.contigs.RAST.CDS.893 and ERR2221227.contigs.RAST.CDS.1558)

39. 1-tetradecanoyl-sn-glycerol 3-phosphate O-acyltransferase (n-C14:0), EC 2.3.1.51
   1-tetradecanoyl-sn-glycerol 3-phosphate + Myristoyl-ACP (n-C14:0ACP) -> acyl carrier protein + 1,2-ditetradecanoyl-sn-glycerol 3-phosphate  (cytosol)
   Genes: ERR2221227.contigs.RAST.CDS.1505

40. Lysophospholipase L1 (2-acylglycerophosphotidate, n-C14:0), EC 3.1.1.5
   1-tetradecanoyl-sn-glycerol 3-phosphate + Water -> Glycerol 3-phosphate + proton + tetradecanoate (n-C14:0)  (cytosol)
   Genes: ERR2221227.contigs.RAST.CDS.3678

41. glycerol-3-phosphate acyltransferase (C14:1), EC 2.3.1.15
   Glycerol 3-phosphate + cis-tetradec-7-enoyl-[acyl-carrier protein] (n-C14:1) -> 1-tetradec-7-enoyl-sn-glycerol 3-phosphate + acyl carrier protein  (cytosol)
   Genes: ERR2221227.contigs.RAST.CDS.1214 or (ERR2221227.contigs.RAST.CDS.1558 and ERR2221227.contigs.RAST.CDS.893)

42. 1-tetradec-7-enoyl-sn-glycerol 3-phosphate O-acyltransferase (n-C14:1), EC 2.3.1.51
   1-tetradec-7-enoyl-sn-glycerol 3-phosphate + cis-tetradec-7-enoyl-[acyl-carrier protein] (n-C14:1) -> acyl carrier protein + 1,2-ditetradec-7-enoyl-sn-glycerol 3-phosphate  (cytosol)
   Genes: ERR2221227.contigs.RAST.CDS.1505

43. CDP-diacylglycerol synthetase (n-C14:1), EC 2.7.7.41
   CTP + proton + 1,2-ditetradec-7-enoyl-sn-glycerol 3-phosphate -> CDP-1,2-ditetradec-7-enoylglycerol + Diphosphate  (cytosol)
   Genes: ERR2221227.contigs.RAST.CDS.3060 or ERR2221227.contigs.RAST.CDS.3061 or ERR2221227.contigs.RAST.CDS.570

44. CDP-Diacylglycerol pyrophostatase (n-C14:1), EC 3.6.1.26
   CDP-1,2-ditetradec-7-enoylglycerol + Water -> CMP + 2 proton + 1,2-ditetradec-7-enoyl-sn-glycerol 3-phosphate  (cytosol)
   Genes: ERR2221227.contigs.RAST.CDS.1359

45. Phosphatidylglycerol synthase (n-C14:1), EC 2.7.8.5
   CDP-1,2-ditetradec-7-enoylglycerol + Glycerol 3-phosphate -> CMP + proton + Phosphatidylglycerophosphate (ditetradec-7-enoyl, n-C14:1)  (cytosol)
   Genes: ERR2221227.contigs.RAST.CDS.571 or ERR2221227.contigs.RAST.CDS.3906

46. phosphatidylglycerol phosphate phosphatase (n-C14:1), EC 3.1.3.27
   Water + Phosphatidylglycerophosphate (ditetradec-7-enoyl, n-C14:1) -> Phosphatidylglycerol (ditetradec-7-enoyl, n-C14:1) + hydrogenphosphate  (cytosol)
   Genes: ERR2221227.contigs.RAST.CDS.2413 or ERR2221227.contigs.RAST.CDS.1895

47. Phosphatidylserine syntase (n-C14:1), EC 2.7.8.8
   CDP-1,2-ditetradec-7-enoylglycerol + L-serine -> CMP + proton + phosphatidylserine (ditetradec-7-enoyl, n-C14:1)  (cytosol)
   Genes: ERR2221227.contigs.RAST.CDS.619

48. Phosphatidylserine decarboxylase (n-C14:1), EC 4.1.1.65
   proton + phosphatidylserine (ditetradec-7-enoyl, n-C14:1) -> Carbon dioxide + phosphatidylethanolamine (ditetradec-7-enoyl, n-C14:1)  (cytosol)
   Genes: ERR2221227.contigs.RAST.CDS.2093

49. Lysophospholipase L1 (2-acylglycerophosphotidate, n-C14:1), EC 3.1.1.5
   1-tetradec-7-enoyl-sn-glycerol 3-phosphate + Water -> Glycerol 3-phosphate + proton + tetradecenoate (n-C14:1)  (cytosol)
   Genes: ERR2221227.contigs.RAST.CDS.3678

50. glycerol-3-phosphate acyltransferase (C16:0), EC 2.3.1.15
   Glycerol 3-phosphate + Palmitoyl-ACP (n-C16:0ACP) -> 1-hexadecanoyl-sn-glycerol 3-phosphate + acyl carrier protein  (cytosol)
   Genes: ERR2221227.contigs.RAST.CDS.1214 or (ERR2221227.contigs.RAST.CDS.1558 and ERR2221227.contigs.RAST.CDS.893)

51. palmitoyl-1-acylglycerol-3-phosphate O-acyltransferase, EC 2.3.1.51
   1-hexadecanoyl-sn-glycerol 3-phosphate + Palmitoyl-CoA (n-C16:0CoA) -> Coenzyme A + 1,2-dihexadecanoyl-sn-glycerol 3-phosphate  (cytosol)
   Genes: ERR2221227.contigs.RAST.CDS.1505

52. CDP-diacylglycerol synthetase (n-C16:0), EC 2.7.7.41
   CTP + proton + 1,2-dihexadecanoyl-sn-glycerol 3-phosphate -> CDP-1,2-dihexadecanoylglycerol + Diphosphate  (cytosol)
   Genes: ERR2221227.contigs.RAST.CDS.570 or ERR2221227.contigs.RAST.CDS.3060 or ERR2221227.contigs.RAST.CDS.3061

53. CDP-Diacylglycerol pyrophostatase (n-C16:0), EC 3.6.1.26
   CDP-1,2-dihexadecanoylglycerol + Water -> CMP + 2 proton + 1,2-dihexadecanoyl-sn-glycerol 3-phosphate  (cytosol)
   Genes: ERR2221227.contigs.RAST.CDS.1359

54. Phosphatidylglycerol synthase (n-C16:0), EC 2.7.8.5
   CDP-1,2-dihexadecanoylglycerol + Glycerol 3-phosphate -> CMP + proton + Phosphatidylglycerophosphate (dihexadecanoyl, n-C16:0)  (cytosol)
   Genes: ERR2221227.contigs.RAST.CDS.3906 or ERR2221227.contigs.RAST.CDS.571

55. phosphatidylglycerol phosphate phosphatase (n-C16:0), EC 3.1.3.27
   Water + Phosphatidylglycerophosphate (dihexadecanoyl, n-C16:0) -> Phosphatidylglycerol (dihexadecanoyl, n-C16:0) + hydrogenphosphate  (cytosol)
   Genes: ERR2221227.contigs.RAST.CDS.2413 or ERR2221227.contigs.RAST.CDS.1895

56. Phosphatidylserine syntase (n-C16:0), EC 2.7.8.8
   CDP-1,2-dihexadecanoylglycerol + L-serine -> CMP + proton + phosphatidylserine (dihexadecanoyl, n-C16:0)  (cytosol)
   Genes: ERR2221227.contigs.RAST.CDS.619

57. Phosphatidylserine decarboxylase (n-C16:0), EC 4.1.1.65
   proton + phosphatidylserine (dihexadecanoyl, n-C16:0) -> Carbon dioxide + phosphatidylethanolamine (dihexadecanoyl, n-C16:0)  (cytosol)
   Genes: ERR2221227.contigs.RAST.CDS.2093

58. 1-hexadecanoyl-sn-glycerol 3-phosphate O-acyltransferase (n-C16:0), EC 2.3.1.51
   1-hexadecanoyl-sn-glycerol 3-phosphate + Palmitoyl-ACP (n-C16:0ACP) -> acyl carrier protein + 1,2-dihexadecanoyl-sn-glycerol 3-phosphate  (cytosol)
   Genes: ERR2221227.contigs.RAST.CDS.1505

59. Lysophospholipase L1 (2-acylglycerophosphotidate, n-C16:0), EC 3.1.1.5
   1-hexadecanoyl-sn-glycerol 3-phosphate + Water -> Glycerol 3-phosphate + proton + Hexadecanoate (n-C16:0)  (cytosol)
   Genes: ERR2221227.contigs.RAST.CDS.3678

60. glycerol-3-phosphate acyltransferase (C16:1), EC 2.3.1.15
   Glycerol 3-phosphate + cis-hexadec-9-enoyl-[acyl-carrier protein] (n-C16:1) -> 1-hexadec-9-enoyl-sn-glycerol 3-phosphate + acyl carrier protein  (cytosol)
   Genes: ERR2221227.contigs.RAST.CDS.1214 or (ERR2221227.contigs.RAST.CDS.1558 and ERR2221227.contigs.RAST.CDS.893)

61. 1-hexadec-7-enoyl-sn-glycerol 3-phosphate O-acyltransferase (n-C16:1), EC 2.3.1.51
   1-hexadec-9-enoyl-sn-glycerol 3-phosphate + cis-hexadec-9-enoyl-[acyl-carrier protein] (n-C16:1) -> acyl carrier protein + 1,2-dihexadec-9-enoyl-sn-glycerol 3-phosphate  (cytosol)
   Genes: ERR2221227.contigs.RAST.CDS.1505

62. CDP-diacylglycerol synthetase (n-C16:1), EC 2.7.7.41
   CTP + proton + 1,2-dihexadec-9-enoyl-sn-glycerol 3-phosphate -> CDP-1,2-dihexadec-9-enoylglycerol + Diphosphate  (cytosol)
   Genes: ERR2221227.contigs.RAST.CDS.3061 or ERR2221227.contigs.RAST.CDS.3060 or ERR2221227.contigs.RAST.CDS.570

63. CDP-Diacylglycerol pyrophostatase (n-C16:1), EC 3.6.1.26
   CDP-1,2-dihexadec-9-enoylglycerol + Water -> CMP + 2 proton + 1,2-dihexadec-9-enoyl-sn-glycerol 3-phosphate  (cytosol)
   Genes: ERR2221227.contigs.RAST.CDS.1359

64. Phosphatidylglycerol synthase (n-C16:1), EC 2.7.8.5
   CDP-1,2-dihexadec-9-enoylglycerol + Glycerol 3-phosphate -> CMP + proton + Phosphatidylglycerophosphate (dihexadec-9-enoyl, n-C16:1)  (cytosol)
   Genes: ERR2221227.contigs.RAST.CDS.571 or ERR2221227.contigs.RAST.CDS.3906

65. phosphatidylglycerol phosphate phosphatase (n-C16:1), EC 3.1.3.27
   Water + Phosphatidylglycerophosphate (dihexadec-9-enoyl, n-C16:1) -> Phosphatidylglycerol (dihexadec-9-enoyl, n-C16:1) + hydrogenphosphate  (cytosol)
   Genes: ERR2221227.contigs.RAST.CDS.2413 or ERR2221227.contigs.RAST.CDS.1895

66. Phosphatidylserine syntase (n-C16:1), EC 2.7.8.8
   CDP-1,2-dihexadec-9-enoylglycerol + L-serine -> CMP + proton + phosphatidylserine (dihexadec-9-enoyl, n-C16:1)  (cytosol)
   Genes: ERR2221227.contigs.RAST.CDS.619

67. Phosphatidylserine decarboxylase (n-C16:1), EC 4.1.1.65
   proton + phosphatidylserine (dihexadec-9-enoyl, n-C16:1) -> Carbon dioxide + phosphatidylethanolamine (dihexadec-9enoyl, n-C16:1)  (cytosol)
   Genes: ERR2221227.contigs.RAST.CDS.2093

68. Lysophospholipase L1 (2-acylglycerophosphotidate, n-C16:1), EC 3.1.1.5
   1-hexadec-9-enoyl-sn-glycerol 3-phosphate + Water -> Glycerol 3-phosphate + proton + Hexadecenoate (n-C16:1)  (cytosol)
   Genes: ERR2221227.contigs.RAST.CDS.3678

69. glycerol-3-phosphate acyltransferase (C18:0), EC 2.3.1.15
   Glycerol 3-phosphate + Octadecanoyl-ACP (n-C18:0ACP) -> 1-octadecanoyl-sn-glycerol 3-phosphate + acyl carrier protein  (cytosol)
   Genes: ERR2221227.contigs.RAST.CDS.1214 or (ERR2221227.contigs.RAST.CDS.893 and ERR2221227.contigs.RAST.CDS.1558)

70. stearoyl-1-acylglycerol-3-phosphate O-acyltransferase, EC 2.3.1.51
   1-octadecanoyl-sn-glycerol 3-phosphate + Stearoyl-CoA (n-C18:0CoA) -> Coenzyme A + 1,2-dioctadecanoyl-sn-glycerol 3-phosphate  (cytosol)
   Genes: ERR2221227.contigs.RAST.CDS.1505

71. CDP-diacylglycerol synthetase (n-C18:0), EC 2.7.7.41
   CTP + proton + 1,2-dioctadecanoyl-sn-glycerol 3-phosphate -> CDP-1,2-dioctadecanoylglycerol + Diphosphate  (cytosol)
   Genes: ERR2221227.contigs.RAST.CDS.3060 or ERR2221227.contigs.RAST.CDS.3061 or ERR2221227.contigs.RAST.CDS.570

72. CDP-Diacylglycerol pyrophostatase (n-C18:0), EC 3.6.1.26
   CDP-1,2-dioctadecanoylglycerol + Water -> CMP + 2 proton + 1,2-dioctadecanoyl-sn-glycerol 3-phosphate  (cytosol)
   Genes: ERR2221227.contigs.RAST.CDS.1359

73. Phosphatidylglycerol synthase (n-C18:0), EC 2.7.8.5
   CDP-1,2-dioctadecanoylglycerol + Glycerol 3-phosphate -> CMP + proton + Phosphatidylglycerophosphate (dioctadecanoyl, n-C18:0)  (cytosol)
   Genes: ERR2221227.contigs.RAST.CDS.3906 or ERR2221227.contigs.RAST.CDS.571

74. phosphatidylglycerol phosphate phosphatase (n-C18:0), EC 3.1.3.27
   Water + Phosphatidylglycerophosphate (dioctadecanoyl, n-C18:0) -> Phosphatidylglycerol (dioctadecanoyl, n-C18:0) + hydrogenphosphate  (cytosol)
   Genes: ERR2221227.contigs.RAST.CDS.2413 or ERR2221227.contigs.RAST.CDS.1895

75. Phosphatidylserine syntase (n-C18:0), EC 2.7.8.8
   CDP-1,2-dioctadecanoylglycerol + L-serine -> CMP + proton + phosphatidylserine (dioctadecanoyl, n-C18:0)  (cytosol)
   Genes: ERR2221227.contigs.RAST.CDS.619

76. Phosphatidylserine decarboxylase (n-C18:0), EC 4.1.1.65
   proton + phosphatidylserine (dioctadecanoyl, n-C18:0) -> Carbon dioxide + phosphatidylethanolamine (dioctadecanoyl, n-C18:0)  (cytosol)
   Genes: ERR2221227.contigs.RAST.CDS.2093

77. 1-octadecanoyl-sn-glycerol 3-phosphate O-acyltransferase (n-C18:0), EC 2.3.1.51
   1-octadecanoyl-sn-glycerol 3-phosphate + Octadecanoyl-ACP (n-C18:0ACP) -> acyl carrier protein + 1,2-dioctadecanoyl-sn-glycerol 3-phosphate  (cytosol)
   Genes: ERR2221227.contigs.RAST.CDS.1505

78. Lysophospholipase L1 (2-acylglycerophosphotidate, n-C18:0), EC 3.1.1.5
   1-octadecanoyl-sn-glycerol 3-phosphate + Water -> Glycerol 3-phosphate + proton + octadecanoate (n-C18:0)  (cytosol)
   Genes: ERR2221227.contigs.RAST.CDS.3678

79. glycerol-3-phosphate acyltransferase (C18:1), EC 2.3.1.15
   Glycerol 3-phosphate + cis-octadec-11-enoyl-[acyl-carrier protein] (n-C18:1) -> 1-octadec-11-enoyl-sn-glycerol 3-phosphate + acyl carrier protein  (cytosol)
   Genes: ERR2221227.contigs.RAST.CDS.1214 or (ERR2221227.contigs.RAST.CDS.893 and ERR2221227.contigs.RAST.CDS.1558)

80. 1-octadec-7-enoyl-sn-glycerol 3-phosphate O-acyltransferase (n-C18:1), EC 2.3.1.51
   1-octadec-11-enoyl-sn-glycerol 3-phosphate + cis-octadec-11-enoyl-[acyl-carrier protein] (n-C18:1) -> acyl carrier protein + 1,2-dioctadec-11-enoyl-sn-glycerol 3-phosphate  (cytosol)
   Genes: ERR2221227.contigs.RAST.CDS.1505

81. CDP-diacylglycerol synthetase (n-C18:1), EC 2.7.7.41
   CTP + proton + 1,2-dioctadec-11-enoyl-sn-glycerol 3-phosphate -> CDP-1,2-dioctadec-11-enoylglycerol + Diphosphate  (cytosol)
   Genes: ERR2221227.contigs.RAST.CDS.570 or ERR2221227.contigs.RAST.CDS.3060 or ERR2221227.contigs.RAST.CDS.3061

82. CDP-Diacylglycerol pyrophostatase (n-C18:1), EC 3.6.1.26
   CDP-1,2-dioctadec-11-enoylglycerol + Water -> CMP + 2 proton + 1,2-dioctadec-11-enoyl-sn-glycerol 3-phosphate  (cytosol)
   Genes: ERR2221227.contigs.RAST.CDS.1359

83. Phosphatidylglycerol synthase (n-C18:1), EC 2.7.8.5
   CDP-1,2-dioctadec-11-enoylglycerol + Glycerol 3-phosphate -> CMP + proton + Phosphatidylglycerophosphate (dioctadec-11-enoyl, n-C18:1)  (cytosol)
   Genes: ERR2221227.contigs.RAST.CDS.571 or ERR2221227.contigs.RAST.CDS.3906

84. phosphatidylglycerol phosphate phosphatase (n-C18:1), EC 3.1.3.27
   Water + Phosphatidylglycerophosphate (dioctadec-11-enoyl, n-C18:1) -> Phosphatidylglycerol (dioctadec-11-enoyl, n-C18:1) + hydrogenphosphate  (cytosol)
   Genes: ERR2221227.contigs.RAST.CDS.2413 or ERR2221227.contigs.RAST.CDS.1895

85. Phosphatidylserine syntase (n-C18:1), EC 2.7.8.8
   CDP-1,2-dioctadec-11-enoylglycerol + L-serine -> CMP + proton + phosphatidylserine (dioctadec-11-enoyl, n-C18:1)  (cytosol)
   Genes: ERR2221227.contigs.RAST.CDS.619

86. Phosphatidylserine decarboxylase (n-C18:1), EC 4.1.1.65
   proton + phosphatidylserine (dioctadec-11-enoyl, n-C18:1) -> Carbon dioxide + phosphatidylethanolamine (dioctadec-11-enoyl, n-C18:1)  (cytosol)
   Genes: ERR2221227.contigs.RAST.CDS.2093

87. Lysophospholipase L1 (2-acylglycerophosphotidate, n-C18:1), EC 3.1.1.5
   1-octadec-11-enoyl-sn-glycerol 3-phosphate + Water -> Glycerol 3-phosphate + proton + octadecenoate (n-C18:1)  (cytosol)
   Genes: ERR2221227.contigs.RAST.CDS.3678

88. anteisopentadecanoyl-glycerol-3-phosphate O-acyltransferase, EC 2.3.1.15
   fa4coa,Anteiso-C15:0 CoA Anteisopentadecanoyl-CoA + Glycerol 3-phosphate + proton -> 1-anteisopentadecanoyl-sn-glycerol 3-phosphate (12-methyl-tetradecanoyl, anteiso-C15) + Coenzyme A  (cytosol)
   Genes: ERR2221227.contigs.RAST.CDS.1214 or (ERR2221227.contigs.RAST.CDS.1558 and ERR2221227.contigs.RAST.CDS.893)

89. anteisopentadecanoyl-1-acylglycerol-3-phosphate O-acyltransferase, EC 2.3.1.51
   1-anteisopentadecanoyl-sn-glycerol 3-phosphate (12-methyl-tetradecanoyl, anteiso-C15) + fa4coa,Anteiso-C15:0 CoA Anteisopentadecanoyl-CoA -> Coenzyme A + proton + 1,2-dianteisopentadecanoyl-sn-glycerol 3-phosphate (12-methyl-tetradecanoyl, anteiso-C15)  (cytosol)
   Genes: ERR2221227.contigs.RAST.CDS.1505

90. anteisopentadecanoyl-phosphatidate cytidylyltransferase, EC 2.7.7.41
   CTP + proton + 1,2-dianteisopentadecanoyl-sn-glycerol 3-phosphate (12-methyl-tetradecanoyl, anteiso-C15) -> CDP-1,2-dianteisopentadecanoylglycerol (12-methyl-tetradecanoyl, anteiso-C15) + Diphosphate  (cytosol)
   Genes: ERR2221227.contigs.RAST.CDS.570 or ERR2221227.contigs.RAST.CDS.3061 or ERR2221227.contigs.RAST.CDS.3060

91. anteisopentadecanoyl-CDPdiacylglycerolsn-glycerol-3-phosphate 3-phosphatidyltransferase, EC 2.7.8.5
   CDP-1,2-dianteisopentadecanoylglycerol (12-methyl-tetradecanoyl, anteiso-C15) + Glycerol 3-phosphate -> CMP + proton + Phosphatidylglycerophosphate (12-methyl-tetradecanoyl, anteiso-C15)  (cytosol)
   Genes: ERR2221227.contigs.RAST.CDS.571 or ERR2221227.contigs.RAST.CDS.3906

92. anteisopentadecanoyl-Phosphatidylglycerophosphate phosphohydrolase, EC 3.1.3.27
   Water + Phosphatidylglycerophosphate (12-methyl-tetradecanoyl, anteiso-C15) -> Phosphatidylglycerol (12-methyl-tetradecanoyl, anteiso-C15) + hydrogenphosphate  (cytosol)
   Genes: ERR2221227.contigs.RAST.CDS.2413 or ERR2221227.contigs.RAST.CDS.1895

93. anteisopentadecanoyl-CDPdiacylglycerol-serine O-phosphatidyltransferase, EC 2.7.8.8
   CDP-1,2-dianteisopentadecanoylglycerol (12-methyl-tetradecanoyl, anteiso-C15) + L-serine -> CMP + proton + Phosphatidylserine (12-methyl-tetradecanoyl, anteiso-C15)  (cytosol)
   Genes: ERR2221227.contigs.RAST.CDS.619

94. anteisopentadecanoyl-phosphatidylserine decarboxylase, EC 4.1.1.65
   proton + Phosphatidylserine (12-methyl-tetradecanoyl, anteiso-C15) -> Carbon dioxide + Phosphatidylethanolamine (12-methyl-tetradecanoyl, anteiso-C15)  (cytosol)
   Genes: ERR2221227.contigs.RAST.CDS.2093

95. anteisoheptadecanoyl-glycerol-3-phosphate O-acyltransferase, EC 2.3.1.15
   fa12coa,Anteiso-C17:0 CoA Anteisoheptadecanoyl-CoA + Glycerol 3-phosphate -> 1-anteisoheptadecanoyl-sn-glycerol 3-phosphate (14-methyl-hexadecanoyl, anteiso-C17) + Coenzyme A  (cytosol)
   Genes: ERR2221227.contigs.RAST.CDS.1214 or (ERR2221227.contigs.RAST.CDS.1558 and ERR2221227.contigs.RAST.CDS.893)

96. anteisoheptadecanoyl-1-acylglycerol-3-phosphate O-acyltransferase, EC 2.3.1.51
   1-anteisoheptadecanoyl-sn-glycerol 3-phosphate (14-methyl-hexadecanoyl, anteiso-C17) + fa12coa,Anteiso-C17:0 CoA Anteisoheptadecanoyl-CoA -> Coenzyme A + 1,2-dianteisoheptadecanoyl-sn-glycerol 3-phosphate (14-methyl-hexadecanoyl, anteiso-C17)  (cytosol)
   Genes: ERR2221227.contigs.RAST.CDS.1505